Organism: Digitaria exilis
Source: MapMan bin assignment (PLAZA 5.0)

Prospindle assembly factor (2):
Dexi2A01G0027720, Dexi2B01G0026330

Centromere assembly maintenance (10):
Dexi9A01G0007510, Dexi1A01G0030210, Dexi1B01G0029100, Dexi1B01G0009200, Dexi2B01G0019400, Dexi9A01G0002950, Dexi1A01G0009620, Dexi2A01G0020720, Dexi7B01G0004210, Dexi9B01G0002670

Kinetochore proteins (14):
Dexi5B01G0020520, Dexi7B01G0008610, Dexi2A01G0025720, Dexi1A01G0016360, Dexi5A01G0020360, Dexi2B01G0024330, Dexi9A01G0001240, DexiUA01G0019420, Dexi1B01G0012330, Dexi1B01G0015280, Dexi7A01G0007650, Dexi9B01G0001140, Dexi3B01G0008640, Dexi2A01G0017470

Microtubule destabilizing motor protein (8):
Dexi5A01G0015500, Dexi5B01G0015660, Dexi3A01G0011910, Dexi5A01G0020820, Dexi3B01G0012070, Dexi4A01G0014100, Dexi5B01G0020920, Dexi4B01G0014110

MapMan bin: Cell cycle organisation > mitosis and meiosis > chromosome segregation
Identifier: 13.3.2
Parent bin: Cell cycle organisation > mitosis and meiosis
Child terms with annotated genes: Cell cycle organisation > mitosis and meiosis > chromosome segregation > prospindle assembly factor (TPX2) (2); Cell cycle organisation > mitosis and meiosis > chromosome segregation > centromere assembly and maintenance (10); Cell cycle organisation > mitosis and meiosis > chromosome segregation > kinetochore proteins (14); Cell cycle organisation > mitosis and meiosis > chromosome segregation > microtubule destabilizing motor protein (Kinesin-13) (8)
